Protein homeostasis > protein quality control > smallHsp holdase chaperone activities > class-C-II protein
Solanum tuberosum, MapMan bin assignment (PLAZA 5.0)

Identifier: 19.1.8.2
Parent bin: Protein homeostasis > protein quality control > smallHsp holdase chaperone activities

Genes assigned to this bin (2):
- LOC102604529 (17.3 kDa class II heat shock protein-like)
- LOC102602952 (17.3 kDa class II heat shock protein)
